Organism: Leuconostoc fallax. Proteins placed by automatic annotation (unreviewed entries).

Sub-pathway: GMP from XMP (L-Gln route)
Step 1 of 1: GMP synthase (glutamine-hydrolyzing) (EC 6.3.5.2). Genes: guaA (C5L23_000521, A0A4R5N8I0)
  XMP + L-glutamine + ATP + H2O = GMP + L-glutamate + AMP + diphosphate + 2 H(+) [RHEA:11680]

Pathway: GMP biosynthesis (purine metabolism) in Leuconostoc fallax.
